A KEGG organism pathway
Organism: Petaurus breviceps papuanus (sugar glider) (Eukaryotes > Animals > Mammals > other Metatheria)
Genes are placed on KEGG's reference pathway by orthology. The organism may not use every step.

Interactions and regulation (reference wiring, genes placed by orthology):
  LAMA2/LAMA1 binds DAG1.
  DAG1 binds DAG1.
  DAG1 binds DMD (missing interaction).
  DAG1 binds the complex of SGCD + SGCG/SGCZ + SGCB + SGCA/SGCE.
  DMD binds 138164246 [ACTB_G1]/138167851 [ACTB_G1]/138168839 [ACTB_G1] (missing interaction).
  138150025 [MHC2]/138150046 [MHC2] activates 138160395 [TRBV].
  138151257 [DAF] indirectly activates FYN and ABL1/ABL2.
  FYN activates CAV1 by phosphorylation.
  ABL1/ABL2 activates RAC1/RAC2/RAC3.
  CAV3 binds NOS1.
  NOS1 binds the complex of SNTA1/SNTB1/SNTB2 + DTNA + DMD.
  CD40LG activates CD40.
  138144764 [MHC1] group (138144764 [MHC1], 138146098 [MHC1], 138150038 [MHC1], 138174635 [MHC1]) activates 138160395 [TRBV].
  CD80/CD86 activates CD28.
  ICAM1 activates ITGAL/ITGB2.
  CASP8 activates BID.
  BID indirectly activates 138146538 [CYC].
  138146538 [CYC] activates CASP9.
  CASP9 activates CASP3/138167367 [CASP3].

Genes:
  CASP3 (138167346): caspase 3 [K02187; EC 3.4.22.56]
  138167367: caspase 3 [K02187; EC 3.4.22.56]
  CD40 (138141841): tumor necrosis factor receptor superfamily member 5 [K03160]
  CD40LG (138150611): tumor necrosis factor ligand superfamily member 5 [K03161]
  EIF4G3 (138154545): translation initiation factor 4G [K03260]
  EIF4G1 (138162296): translation initiation factor 4G [K03260]
  EIF4G2 (138163747): translation initiation factor 4G [K03260]
  138151257: decay accelerating factor [K04006]
  RAC1 (138158739): Ras-related C3 botulinum toxin substrate 1 [K04392]
  CASP8 (138146686): caspase 8 [K04398; EC 3.4.22.61]
  CASP9 (138154236): caspase 9 [K04399; EC 3.4.22.62]
  CCND1 (138144947): G1/S-specific cyclin-D1 [K04503]
  BID (138165905): BH3 interacting domain death agonist [K04726]
  CD80 (138147458): CD80 antigen [K05412]
  CD86 (138154664): CD86 antigen [K05413]
  LAMA2 (138153300): laminin, alpha 1/2 [K05637]
  LAMA1 (138170386): laminin, alpha 1/2 [K05637]
  138164246: actin, cytoplasmic 2-like [K05692]
  138167851: LOW QUALITY PROTEIN: actin, cytoplasmic 1-like [K05692]
  138168839: actin, cytoplasmic 2-like [K05692]
  FYN (138152936): (RefSeq) tyrosine-protein kinase Fyn isoform X1 [K05703; EC 2.7.10.2]
  ITGAL (138158598): integrin alpha L [K05718]
  DAG1 (138167090): dystroglycan 1 [K06265]
  CAV1 (138176288): caveolin 1 [K06278]
  ITGB2 (138170803): integrin beta 2 [K06464]
  CD28 (138151610): CD28 antigen [K06470]
  ICAM1 (138157489): intercellular adhesion molecule 1 [K06490]
  ABL1 (138147109): (RefSeq) tyrosine-protein kinase ABL1 isoform X1 [K06619; EC 2.7.10.2]
  138144764: zinc-alpha-2-glycoprotein-like [K06751]
  138146098: zinc-alpha-2-glycoprotein-like [K06751]
  138150038: patr class I histocompatibility antigen, B-2 alpha chain-like isoform X1 [K06751]
  138174635: RLA class I histocompatibility antigen, alpha chain 11/11-like isoform X1 [K06751]
  138150025: H-2 class II histocompatibility antigen, E-U alpha chain-like [K06752]
  138150046: class II histocompatibility antigen, M beta 1 chain [K06752]
  CXADR (138151425): coxsackievirus and adenovirus receptor [K06788]
  138156917: immunoglobulin heavy chain [K06856]
  PRF1 (138148733): perforin 1 [K07818]
  RAC2 (138156648): Ras-related C3 botulinum toxin substrate 2 [K07860]
  RAC3 (138142914): Ras-related C3 botulinum toxin substrate 3 [K07861]
  138146538: cytochrome c-like [K08738]
  ABL2 (138144175): (RefSeq) tyrosine-protein kinase ABL2 isoform X1 [K08887; EC 2.7.10.2]
  DMD (138142776): dystrophin [K10366]
  138160395: T-cell receptor beta chain V region [K10785]
  SGCD (138172732): delta-sarcoglycan [K12563]
  SGCG (138155478): gamma-sarcoglycan [K12564]
  SGCA (138143180): alpha-sarcoglycan [K12565]
  SGCB (138174996): beta-sarcoglycan [K12566]
  CAV3 (138158091): caveolin 3 [K12959]
  NOS1 (138156207): nitric-oxide synthase, brain [K13240; EC 1.14.13.39]
  MYH6 (138168772): myosin heavy chain 6/7 [K17751]
  138168900: myosin heavy chain 6/7 [K17751]
  SNTA1 (138153565): alpha-syntrophin [K24063]
  SNTB1 (138155987): beta-syntrophin [K24064]
  SNTB2 (138159274): beta-syntrophin [K24064]
  DTNA (138170504): dystrobrevin alpha [K26998]
  SGCE (138166034): epsilon-sarcoglycan [K27061]
  SGCZ (138174632): zeta-sarcoglycan [K27062]

The pathway described above: Viral myocarditis - Petaurus breviceps papuanus (sugar glider)
KEGG pathway pbrv05416
Class: Human Diseases > Cardiovascular disease

Myocarditis is a cardiac disease associated with inflammation and injury of the myocardium. It results from various etiologies, both noninfectious and infectious, but coxsackievirus B3 (CVB3) is still considered the dominant etiological agent. Myocarditis may be caused by direct cytopathic effects of virus, a pathologic immune response to persistent virus, or autoimmunity triggered by the viral infection. The virus enters the myocyte through internalization of the coxsackie-adenoviral receptor (CAR) and its coreceptor, decay-accelerating factor (DAF). Viral proteases cleave various proteins in the host cell. One example is viral protease 2A, which cleaves eukaryote initiation factor 4G (eIF4G) and the dystrophin protein, resulting in a complete shutdown of cap-dependent RNA translation and cytoskeletal destruction in infected cardiomyocytes, respectively. CVB3 also cleaves the member of the Bcl-2 family Bid, leading to apoptosis. CVB3 infection also induces the cleavage of cyclin D protein through a proteasome-dependent pathway, leading to the host cell-growth arrest. Viral infection and necrosis of myocytes may lead to the release of intracellular antigens, resulting in activation of self-reactive T cells. CVB infection is a significant cause of dilated cardiomyopathy (DCM) as well as myocarditis. Epidemiologically, myocarditis underlies a significant portion of patients with DCM.
